Dihydropyrimidinase Deficiency (SMP0120473, PW121724)

Organism: Mus musculus
Category: Metabolite Pathway / Disease
Propagated by homology from SMP0000178

Description:
Dihydropyrimidinase Deficiency (DHPA, Dihydropyrimidinuria Deficiency, DPH Deficiency) is an autosomal recessive disease caused by a mutation in the DPYS gene which codes for dihydropyrimidinase. A deficiency in this enzyme results in accumulation of dihydrothymine, dihydrouracil, thymine, and uracil in urine. Symptoms, which present at birth, include metabolic acidosis, difficulty feeding, and seizures.

Reactions and transport:
1. Deoxyuridine triphosphate + Water => Phosphate + dUMP; EC 3.6.1.23; in Cytosol
2. Adenosine triphosphate + dUMP <=> Adenosine diphosphate + dUDP; EC 2.1.1.45; in Cytosol
3. 5,10-Methylene-THF + dUMP => 5-Thymidylic acid + Dihydrofolic acid; EC 2.1.1.45; in Cytosol
4. 5-Thymidylic acid + Adenosine triphosphate <=> Adenosine diphosphate + dTDP; EC 2.1.1.45; in Cytosol
5. Adenosine triphosphate + dTDP <=> Thymidine 5'-triphosphate + Adenosine diphosphate; catalyst: Thioredoxin domain-containing protein 3 (Nme8); EC 2.7.4.6; in Cytosol
6. Thymidine 5'-triphosphate + Water => Phosphate + dTDP; catalyst: Soluble calcium-activated nucleotidase 1 (Cant1); EC 3.6.1.6; in Cytosol
7. dTDP + Water => Phosphate + 5-Thymidylic acid; catalyst: Soluble calcium-activated nucleotidase 1 (Cant1); EC 3.6.1.6; in Cytosol
8. 5-Thymidylic acid + Water => Phosphate + Thymidine; catalyst: Cytosolic purine 5'-nucleotidase; EC 3.1.3.5; in Cytosol
9. Phosphate + Thymidine => Deoxyribose 1-phosphate + Thymine; EC 2.4.2.4; in Cytosol
10. Thymine + NADP => Dihydrothymine + NADPH; catalyst: Dihydropyrimidine dehydrogenase [NADP(+)] (Dpyd); EC 1.3.1.2; in Cytosol
11. Dihydrothymine + Water => Ureidoisobutyric acid; catalyst: Dihydropyrimidinase (Dpysl5); EC 3.5.2.2; in Cytosol
12. Ureidoisobutyric acid + Water => Ureidoisobutyric acid + Ammonia + Carbon dioxide; catalyst: Beta-ureidopropionase (Upb1); EC 3.5.1.6; in Cytosol
13. Ureidoisobutyric acid + Water => Ammonia + 3-Aminoisobutanoic acid + Carbon dioxide; catalyst: Beta-ureidopropionase (Upb1); EC 3.5.1.6; in Cytosol
14. Adenosine triphosphate + Thymidine => 5-Thymidylic acid + Adenosine diphosphate; EC 2.7.1.21; in Cytosol
15. Uridine 5'-diphosphate + Thioredoxin disulfide + Water => dUDP + Thioredoxin; catalyst: Ribonucleoside-diphosphate reductase large subunit; EC 1.17.4.1; in Cytosol
16. Adenosine diphosphate + Deoxyuridine triphosphate => Adenosine triphosphate + dUDP; catalyst: Thioredoxin domain-containing protein 3 (Nme8); EC 2.7.4.6; in Cytosol
17. Adenosine diphosphate + Uridine 5'-diphosphate => Uridine triphosphate + 3'-AMP; EC 2.7.4.10; in Cytosol
18. Uridine triphosphate + Water => Pyrophosphate + Uridine 5'-monophosphate; catalyst: Inosine triphosphate pyrophosphatase; EC 3.6.1.19; in Cytosol
19. Adenosine triphosphate + Uridine 5'-monophosphate => Adenosine diphosphate + Uridine 5'-diphosphate; in Cytosol
20. Uridine 5'-monophosphate + Water => Phosphate + Uridine; catalyst: Cytosolic purine 5'-nucleotidase; EC 3.1.3.5; in Cytosol
21. Adenosine triphosphate + Uridine => Adenosine diphosphate + Uridine 5'-monophosphate; EC 2.7.1.48; in Cytosol
22. Phosphate + Uridine => Uracil + Ribose 1-phosphate; EC 2.4.2.3; in Cytosol
23. Uracil + NADP => Dihydrouracil + NADPH; catalyst: Dihydropyrimidine dehydrogenase [NADP(+)] (Dpyd); EC 1.3.1.2; in Cytosol
24. Dihydrouracil + Water => Ureidopropionic acid; catalyst: Dihydropyrimidinase (Dpysl5); EC 3.5.2.2; in Cytosol
25. Ureidopropionic acid + Water => Ammonia + β-Alanine + Carbon dioxide; catalyst: Beta-ureidopropionase (Upb1); EC 3.5.1.6; in Cytosol
26. Adenosine triphosphate + Uridine triphosphate => Phosphate + Adenosine diphosphate + dCTP + Cytidine triphosphate; EC 6.3.4.2; in Cytosol
27. Uridine triphosphate + Water => Phosphoric acid + Uridine 5'-diphosphate; catalyst: Soluble calcium-activated nucleotidase 1 (Cant1); EC 3.6.1.6; in Cytosol
28. Adenosine diphosphate + Uridine triphosphate <=> Adenosine triphosphate + Uridine 5'-diphosphate; catalyst: Thioredoxin domain-containing protein 3 (Nme8); EC 2.7.4.6; in Cytosol
29. Uridine 5'-diphosphate + Water => Phosphate + Uridine 5'-monophosphate; catalyst: Soluble calcium-activated nucleotidase 1 (Cant1); EC 3.6.1.6; in Cytosol
30. Adenosine diphosphate + Cytidine triphosphate <=> Adenosine triphosphate + CDP; catalyst: Thioredoxin domain-containing protein 3 (Nme8); EC 2.7.4.6; in Cytosol
31. thioredoxin disulfide + CDP + Water => dCDP + thioredoxin; catalyst: Ribonucleoside-diphosphate reductase large subunit; EC 1.17.4.1; in Cytosol
32. Adenosine triphosphate + dCDP => dCTP + Adenosine diphosphate; catalyst: Thioredoxin domain-containing protein 3 (Nme8); EC 2.7.4.6; in Cytosol
33. CDP + Water => Phosphate + Cytidine monophosphate; catalyst: Soluble calcium-activated nucleotidase 1 (Cant1); EC 3.6.1.6; in Cytosol
34. Adenosine diphosphate + CDP <=> Adenosine triphosphate + Cytidine monophosphate; in Cytosol
35. Cytidine triphosphate + Water => Phosphate + CDP; catalyst: Soluble calcium-activated nucleotidase 1 (Cant1); EC 3.6.1.6; in Cytosol
36. Cytidine monophosphate + Water => Phosphoric acid + Cytidine; catalyst: Cytosolic purine 5'-nucleotidase; EC 3.1.3.5; in Cytosol
37. Cytidine + Water => Ammonia + Uridine; catalyst: Guanine deaminase; EC 3.5.4.3; in Cytosol
38. L-Glutamine + 2 Adenosine triphosphate + Hydrogen carbonate + Water => Carbamoyl phosphate + Phosphate + 2 Adenosine diphosphate; catalyst: CAD protein (Cad); in Cytosol
39. Carbamoyl phosphate => Ureidosuccinic acid; catalyst: CAD protein (Cad); in Cytosol
40. Ureidosuccinic acid => L-Dihydroorotic acid; catalyst: CAD protein (Cad); in Cytosol
41. Quinone + L-Dihydroorotic acid => quinol + Orotic acid; EC 1.3.5.2; in Cytosol
42. Phosphoribosyl pyrophosphate + Orotic acid <=> Orotidylic acid; in Cytosol
43. Orotidylic acid => Uridine 5'-monophosphate; in Cytosol
44. dCMP + Water => Ammonia + dUMP; EC 3.5.4.12; in Cytosol
45. Adenosine triphosphate + Deoxyuridine => Adenosine diphosphate + dUMP; EC 2.7.1.21; in Cytosol
46. Adenosine triphosphate + dCMP => Adenosine diphosphate + dCDP; in Cytosol
47. Deoxycytidine + Water => Ammonia + Deoxyuridine; EC 3.5.4.5; in Cytosol
48. Phosphate + Deoxyuridine => Deoxyribose 1-phosphate + Uracil; EC 2.4.2.4; in Cytosol
49. dCMP + Water => Phosphate + Deoxycytidine; catalyst: Cytosolic purine 5'-nucleotidase; EC 3.1.3.5; in Cytosol
50. Adenosine triphosphate + Deoxycytidine => Adenosine diphosphate + dCMP; EC 2.7.1.48; in Cytosol

Linked pathways:
RNA reaction via Thymidine 5'-triphosphate, dCTP; Glutamate Metabolism (SMP0000072) via L-Glutamine; DNA reaction via Cytidine triphosphate, Uridine 5'-diphosphate, Uridine triphosphate, CDP; Valine, Leucine, and Isoleucine Degradation (SMP0000032) via 3-Aminoisobutanoic acid; Pentose Phosphate Pathway (SMP0000031) via Phosphoribosyl pyrophosphate; Alanine Metabolism (SMP0000055) via β-Alanine; Urea Cycle (SMP0000059) via Carbamoyl phosphate

Proteins:
Thioredoxin domain-containing protein 3 (Nme8, Q715T0); Soluble calcium-activated nucleotidase 1 (Cant1, Q8VCF1); CAD protein (Cad, B2RQC6); Thioredoxin; Thioredoxin disulfide; Dihydropyrimidine dehydrogenase [NADP(+)] (Dpyd, Q8CHR6); Beta-ureidopropionase (Upb1, Q8VC97); Dihydropyrimidinase-related protein 5 (Dpysl5, Q9EQF6)

Metabolites:
3'-AMP; 3-Aminoisobutanoic acid; 5,10-Methylene-THF; 5-Thymidylic acid; Adenosine diphosphate; Adenosine triphosphate; Ammonia; CDP; Carbamoyl phosphate; Carbon dioxide; Cytidine; Cytidine monophosphate; Cytidine triphosphate; Deoxycytidine; Deoxyribose 1-phosphate; Deoxyuridine; Deoxyuridine triphosphate; Dihydrofolic acid; Dihydrothymine; Dihydrouracil; Hydrogen carbonate; L-Dihydroorotic acid; L-Glutamine; NADP; NADPH; Orotic acid; Orotidylic acid; Phosphate; Phosphoribosyl pyrophosphate; Phosphoric acid; Pyrophosphate; Quinone; Ribose 1-phosphate; Thymidine; Thymidine 5'-triphosphate; Thymine; Uracil; Ureidoisobutyric acid; Ureidopropionic acid; Ureidosuccinic acid; Uridine; Uridine 5'-diphosphate; Uridine 5'-monophosphate; Uridine triphosphate; Water; dCDP; dCMP; dCTP; dTDP; dUDP; dUMP; quinol; thioredoxin; thioredoxin disulfide; β-Alanine

References:
PMID 20362666, PMID 19468303, PMID 15489334, PMID 21183079, PMID 16141072, PMID 7751651, PMID 10453732, PMID 17090528